A KEGG organism pathway
Organism: Gossypium raimondii (Eukaryotes > Plants > Eudicots > Mallow family)
Genes are placed on KEGG's reference pathway by orthology. The organism may not use every step.

## Genes
  105789320: casein kinase II subunit beta-1 [K03115]
  105790306: casein kinase II subunit beta-1 [K03115]
  105791994: casein kinase II subunit beta-1 isoform X1 [K03115]
  105791713: putative casein kinase II subunit beta-4 isoform X1 [K03115]
  105765053: casein kinase II subunit beta-1 isoform X1 [K03115]
  105802525: putative casein kinase II subunit beta-4 [K03115]
  105801980: casein kinase II subunit beta-2 isoform X1 [K03115]
  105763762: putative casein kinase II subunit beta-4 [K03115]
  105787664: casein kinase II subunit alpha-2 isoform X1 [K03097; EC 2.7.11.1]
  105787665: casein kinase II subunit alpha isoform X1 [K03097; EC 2.7.11.1]
  105776990: casein kinase II subunit alpha-2 [K03097; EC 2.7.11.1]
  105802237: casein kinase II subunit alpha-2 [K03097; EC 2.7.11.1]
  105804014: casein kinase II subunit alpha [K03097; EC 2.7.11.1]
  105763414: casein kinase II subunit alpha-2 [K03097; EC 2.7.11.1]
  105803799: uncharacterized protein LOC105803799 isoform X1 [K14544]
  105782889: uncharacterized protein LOC105782889 [K14545]
  105770130: uncharacterized protein LOC105770130 isoform X1 [K14546]
  105798870: uncharacterized protein LOC105798870 [K14546]
  105794007: WD repeat-containing protein PCN isoform X1 [K14548]
  105777201: WD repeat-containing protein PCN [K14548]
  105790461: protein SLOW WALKER 1 isoform X2 [K14549]
  105785338: uncharacterized protein At3g06530 isoform X1 [K14550]
  105767367: uncharacterized protein LOC105767367 [K14552]
  105780534: U3 small nucleolar RNA-associated protein 18 homolog [K14553]
  105761853: U3 small nucleolar RNA-associated protein 18 homolog [K14553]
  105790144: uncharacterized protein LOC105790144 [K14554]
  105783057: protein TORMOZ EMBRYO DEFECTIVE [K14555]
  105767900: uncharacterized protein LOC105767900 [K14556]
  105768579: uncharacterized protein LOC105768579 [K14557]
  105799103: periodic tryptophan protein 2 [K14558]
  105765737: M phase phosphoprotein 10 [K14559]
  105770612: uncharacterized protein LOC105770612 [K14560]
  105761618: LOW QUALITY PROTEIN: uncharacterized protein LOC105761618 [K14560]
  105772393: uncharacterized protein LOC105772393 isoform X1 [K14561]
  105763834: uncharacterized protein LOC105763834 isoform X2 [K14561]
  105791155: rRNA 2'-O-methyltransferase fibrillarin 1 [K14563; EC 2.1.1.-]
  105798555: rRNA 2'-O-methyltransferase fibrillarin 2 [K14563; EC 2.1.1.-]
  105801796: rRNA 2'-O-methyltransferase fibrillarin 2 [K14563; EC 2.1.1.-]
  105786393: nucleolar protein 56 [K14564]
  105802101: nucleolar protein 56 [K14564]
  105792566: probable nucleolar protein 5-2 [K14565]
  105783099: probable nucleolar protein 5-2 [K14565]
  105804741: probable nucleolar protein 5-1 [K14565]
  105792865: uncharacterized protein LOC105792865 [K12845]
  105774371: uncharacterized protein LOC105774371 [K12845]
  105799464: H/ACA ribonucleoprotein complex subunit 4 [K11131; EC 5.4.99.-]
  105786897: H/ACA ribonucleoprotein complex subunit 2-like protein [K11129]
  105788504: H/ACA ribonucleoprotein complex subunit 2-like protein [K11129]
  105762237: H/ACA ribonucleoprotein complex subunit 2-like protein [K11129]
  105792559: putative H/ACA ribonucleoprotein complex subunit 1-like protein 1 [K11128]
  105774549: H/ACA ribonucleoprotein complex subunit 3-like protein [K11130]
  105775823: H/ACA ribonucleoprotein complex subunit 3-like protein [K11130]
  105802756: uncharacterized protein LOC105802756 [K14566]
  105764111: U3 small nucleolar RNA-associated protein 14 [K14567]
  105763941: uncharacterized protein LOC105763941 [K14568; EC 2.1.1.260]
  105763836: uncharacterized protein LOC105763836 [K14568; EC 2.1.1.260]
  105788842: uncharacterized protein LOC105788842 isoform X1 [K14569]
  105776989: uncharacterized protein LOC105776989 isoform X1 [K14569]
  105763666: RNA cytidine acetyltransferase 1 [K14521; EC 2.3.1.-]
  105799264: probable RNA 3'-terminal phosphate cyclase-like protein [K11108]
  105802939: ribonucleases P/MRP protein subunit POP1 isoform X1 [K01164; EC 3.1.26.5]
  105786434: ribonuclease MRP protein subunit POP4 [K03538; EC 3.1.26.5]
  105791813: probable ribonuclease P/MRP protein subunit POP5 [K03537; EC 3.1.26.5]
  105802391: probable ribonuclease P/MRP protein subunit POP5 [K03537; EC 3.1.26.5]
  105767838: protein GAMETOPHYTE DEFECTIVE 1 [K03539; EC 3.1.26.5]
  105781549: LOW QUALITY PROTEIN: protein GAMETOPHYTE DEFECTIVE 1 [K03539; EC 3.1.26.5]
  105788070: small RNA degrading nuclease 1 [K14570; EC 3.1.-.-]
  105797102: small RNA degrading nuclease 5 [K14570; EC 3.1.-.-]
  105789943: oligoribonuclease [K13288; EC 3.1.-.-]
  105782090: oligoribonuclease [K13288; EC 3.1.-.-]
  105770030: 5'-3' exoribonuclease 3 isoform X1 [K12619; EC 3.1.13.-]
  105788282: nucleolar GTP-binding protein 1 [K06943]
  105797730: nucleolar GTP-binding protein 1 [K06943]
  105768390: nuclear/nucleolar GTPase 2 [K14537]
  105799052: guanine nucleotide-binding protein-like NSN1 [K14538]
  105803276: guanine nucleotide-binding protein-like NSN1 [K14538]
  105782360: cell division control protein 48 homolog C [K14571]
  105776396: midasin isoform X1 [K14572]
  105783165: uncharacterized protein LOC105783165 isoform X1 [K14573]
  105800239: RNA-binding NOB1-like protein [K11883]
  105792874: GTP-binding nuclear protein Ran-3 [K07936]
  105772917: GTP-binding nuclear protein Ran-3 [K07936]
  105772918: GTP-binding nuclear protein Ran-3 [K07936]
  105787921: protein EXPORTIN 1A isoform X1 [K14290]
  105792687: protein EXPORTIN 1A [K14290]
  105792688: protein EXPORTIN 1A isoform X1 [K14290]
  105768211: uncharacterized protein LOC105768211 [K07562]
  105798257: uncharacterized protein LOC105798257 [K07562]
  105776769: eukaryotic translation initiation factor 6-2 [K03264]
  105770841: eukaryotic translation initiation factor 6-2 [K03264]
  105797100: uncharacterized protein LOC105797100 [K14574]
  105765270: uncharacterized protein LOC105765270 [K14536; EC 3.6.5.-]
  105799272: GTPase LSG1-2 [K14539; EC 3.6.1.-]
  105790502: adenylate kinase isoenzyme 6 homolog [K18532; EC 2.7.4.3]
  105788684: uncharacterized protein LOC105788684 [K07178; EC 2.7.11.1]
  105790113: serine/threonine-protein kinase rio2 [K07179; EC 2.7.11.1]
  128036943: 18S ribosomal RNA [K01979]
  A6772_cr008 (11538601): 16S ribosomal RNA [K01979]
  rrn18 (27429572): 18S ribosomal RNA [K01979]
  128038768: 18S ribosomal RNA [K01979]
  A6772_cr007 (11538541): 23S ribosomal RNA [K01982]
  rrn26 (27429586): 26S ribosomal RNA [K01982]
  128038772: 28S ribosomal RNA [K01982]
  A6772_cr004 (11538530): 5S ribosomal RNA [K01981]
  A6772_cr005 (11538539): 5S ribosomal RNA [K01981]
  rrn5 (27429571): 5S ribosomal RNA [K01981]
  rrn5 (27429619): 5S ribosomal RNA [K01981]
  128032325: small nucleolar RNA U3 [K14483]
  128032326: small nucleolar RNA U3 [K14483]
  128042763: small nucleolar RNA U3 [K14483]

This pathway is Ribosome biogenesis in eukaryotes - Gossypium raimondii.
KEGG pathway gra03008
Class: Genetic Information Processing > Translation

Ribosomes are the cellular factories responsible for making proteins. In eukaryotes, ribosome biogenesis involves the production and correct assembly of four rRNAs and about 80 ribosomal proteins. It requires hundreds of factors not present in the mature particle. In the absence of these proteins, ribosome biogenesis is stalled and cell growth is terminated even under optimal growth conditions. The primary pre-rRNA transcript is assembled into the 90S pre-ribosome, which contains both 40S and 60S assembly factors. Within this complex, the pre-rRNA is cleaved. pre-60S ribosomes are subjected to several sequential processing steps in the nucleoplasm involving numerous assembly intermediates before it is exported to the cytoplasm and matured into the 60S ribosomal subunit. The pre-40S ribosome is matured to the small ribosomal subunit in the cytoplasm by cleavage.
